# RNA biosynthesis > transcriptional regulation > NF-Y transcription factor complex > component NF-YA

Organism: Sequoiadendron giganteum
Source: MapMan bin assignment (PLAZA 5.0)

Genes assigned to this bin (6):
SEGI_00490, SEGI_07659, SEGI_07685, SEGI_00848, SEGI_36150, SEGI_08249

Identifier: 15.5.49.1
Parent bin: RNA biosynthesis > transcriptional regulation > NF-Y transcription factor complex
